Organism: Boechera stricta
Source: PlantRegMap
Method: promoter scan with the factor's binding motif, no further support

Genes with the motif in their promoter (638):
Bostr.0124s0057, Bostr.0124s0058, Bostr.0124s0066, Bostr.0124s0178, Bostr.0556s0013, Bostr.0556s0044, Bostr.0556s0189, Bostr.0556s0197, Bostr.0556s0239, Bostr.0556s0260, Bostr.0556s0283, Bostr.0556s0417, Bostr.0556s0449, Bostr.0556s0461, Bostr.0556s0500, Bostr.0556s0577, Bostr.0556s0607, Bostr.0556s0658, Bostr.0556s0695, Bostr.0556s0718, Bostr.0556s0785, Bostr.0568s0072, Bostr.0568s0097, Bostr.0568s0119, Bostr.0568s0160,
Bostr.0568s0166, Bostr.0568s0186, Bostr.0568s0194, Bostr.0568s0250, Bostr.0568s0275, Bostr.0568s0301, Bostr.0568s0403, Bostr.0568s0439, Bostr.0597s0119, Bostr.0597s0135, Bostr.0597s0148, Bostr.0697s0016, Bostr.0697s0085, Bostr.10040s0017, Bostr.10040s0042, Bostr.10040s0060, Bostr.10040s0098, Bostr.10040s0112, Bostr.10040s0141, Bostr.10040s0143, Bostr.10040s0201, Bostr.10040s0223, Bostr.10040s0269, Bostr.10040s0345, Bostr.10040s0346,
Bostr.10058s0027, Bostr.10058s0044, Bostr.10064s0039, Bostr.10064s0057, Bostr.10199s0064, Bostr.10199s0149, Bostr.10273s0030, Bostr.10273s0038, Bostr.10273s0040, Bostr.10273s0041, Bostr.10273s0105, Bostr.10273s0106, Bostr.10273s0112, Bostr.10273s0143, Bostr.10273s0158, Bostr.10273s0198, Bostr.10273s0212, Bostr.10273s0224, Bostr.10273s0225, Bostr.10273s0236, Bostr.10273s0237, Bostr.10273s0250, Bostr.10273s0265, Bostr.10273s0278, Bostr.10273s0289,
Bostr.10273s0333, Bostr.10273s0343, Bostr.10273s0486, Bostr.1040s0022, Bostr.1040s0023, Bostr.10689s0093, Bostr.10689s0095, Bostr.10689s0120, Bostr.11568s0050, Bostr.11585s0001, Bostr.11793s0019, Bostr.11793s0083, Bostr.11793s0118, Bostr.12302s0069, Bostr.12302s0097, Bostr.12302s0104, Bostr.12302s0132, Bostr.12659s0010, Bostr.12659s0060, Bostr.12659s0080, Bostr.12659s0088, Bostr.12659s0130, Bostr.12659s0159, Bostr.12659s0217, Bostr.12659s0237,
Bostr.12659s0247, Bostr.12659s0281, Bostr.12659s0288, Bostr.12659s0295, Bostr.12659s0302, Bostr.12659s0310, Bostr.12659s0392, Bostr.12938s0007, Bostr.13083s0056, Bostr.13129s0051, Bostr.13129s0079, Bostr.13129s0239, Bostr.13129s0291, Bostr.13129s0368, Bostr.13129s0386, Bostr.13129s0435, Bostr.13129s0450, Bostr.13129s0475, Bostr.13158s0021, Bostr.13158s0044, Bostr.13158s0045, Bostr.13158s0126, Bostr.13158s0127, Bostr.13158s0242, Bostr.13158s0271,
Bostr.13158s0277, Bostr.13158s0292, Bostr.13158s0300, Bostr.13158s0304, Bostr.13158s0318, Bostr.13158s0338, Bostr.13158s0339, Bostr.13175s0088, Bostr.13175s0096, Bostr.13208s0056, Bostr.13208s0057, Bostr.13671s0003, Bostr.13671s0017, Bostr.13671s0021, Bostr.13671s0043, Bostr.13671s0084, Bostr.13671s0105, Bostr.13671s0199, Bostr.13671s0242, Bostr.13671s0262, Bostr.13671s0277, Bostr.13671s0280, Bostr.13671s0396, Bostr.13671s0420, Bostr.13671s0421,
Bostr.13671s0442, Bostr.13671s0478, Bostr.14419s0030, Bostr.14419s0047, Bostr.14419s0050, Bostr.14547s0020, Bostr.1460s0013, Bostr.1460s0021, Bostr.1460s0069, Bostr.1460s0070, Bostr.1460s0091, Bostr.1460s0138, Bostr.14881s0009, Bostr.15654s0063, Bostr.15654s0085, Bostr.15697s0008, Bostr.15697s0031, Bostr.15697s0037, Bostr.15697s0044, Bostr.15697s0067, Bostr.15697s0121, Bostr.15697s0234, Bostr.15697s0290, Bostr.15697s0294, Bostr.15697s0308,
Bostr.15697s0313, Bostr.15697s0329, Bostr.15697s0330, Bostr.15697s0375, Bostr.15697s0402, Bostr.15697s0432, Bostr.15697s0446, Bostr.15774s0048, Bostr.15774s0223, Bostr.15774s0230, Bostr.15774s0238, Bostr.15774s0242, Bostr.15774s0243, Bostr.16335s0044, Bostr.16335s0063, Bostr.1724s0001, Bostr.1774s0035, Bostr.1774s0036, Bostr.17775s0022, Bostr.17783s0001, Bostr.17783s0002, Bostr.18214s0001, Bostr.18351s0012, Bostr.18351s0061, Bostr.18351s0144,
Bostr.18351s0219, Bostr.18351s0223, Bostr.18351s0286, Bostr.18351s0291, Bostr.18351s0292, Bostr.18351s0391, Bostr.18351s0392, Bostr.18351s0403, Bostr.18473s0011, Bostr.18473s0056, Bostr.18473s0069, Bostr.18473s0070, Bostr.18473s0193, Bostr.18473s0354, Bostr.19046s0104, Bostr.19412s0006, Bostr.19424s0043, Bostr.19424s0077, Bostr.19424s0088, Bostr.19424s0089, Bostr.19424s0129, Bostr.19424s0146, Bostr.19424s0174, Bostr.19424s0229, Bostr.19424s0250,
Bostr.19424s0267, Bostr.19424s0279, Bostr.19424s0300, Bostr.19424s0365, Bostr.19424s0379, Bostr.19424s0387, Bostr.19424s0388, Bostr.19424s0460, Bostr.19424s0604, Bostr.19424s0624, Bostr.19424s0666, Bostr.19424s0689, Bostr.19424s0693, Bostr.19424s0745, Bostr.19424s0758, Bostr.19424s0864, Bostr.19424s0884, Bostr.19424s0897, Bostr.19424s0961, Bostr.19424s0973, Bostr.19424s1064, Bostr.19424s1099, Bostr.19424s1109, Bostr.19424s1125, Bostr.19424s1128,
Bostr.19427s0039, Bostr.20055s0007, Bostr.20055s0039, Bostr.20055s0058, Bostr.20129s0075, Bostr.20129s0095, Bostr.20129s0225, Bostr.20129s0249, Bostr.20129s0271, Bostr.20129s0291, Bostr.20129s0300, Bostr.20129s0436, Bostr.20505s0009, Bostr.20505s0089, Bostr.20505s0094, Bostr.20505s0099, Bostr.20505s0143, Bostr.20505s0157, Bostr.20903s0098, Bostr.20903s0113, Bostr.20903s0114, Bostr.20903s0178, Bostr.2128s0076, Bostr.2128s0085, Bostr.2128s0161,
Bostr.2128s0170, Bostr.21554s0005, Bostr.21554s0006, Bostr.21554s0008, Bostr.2199s0037, Bostr.22157s0083, Bostr.22252s0022, Bostr.22252s0031, Bostr.22252s0100, Bostr.22252s0136, Bostr.22252s0142, Bostr.22252s0193, Bostr.22252s0194, Bostr.22252s0199, Bostr.22252s0207, Bostr.22252s0216, Bostr.22252s0271, Bostr.22252s0314, Bostr.22252s0332, Bostr.23794s0003, Bostr.23794s0008, Bostr.23794s0011, Bostr.23794s0047, Bostr.23794s0163, Bostr.23794s0210,
Bostr.23794s0258, Bostr.23794s0267, Bostr.23794s0273, Bostr.23794s0301, Bostr.23794s0312, Bostr.23794s0332, Bostr.23794s0333, Bostr.23794s0359, Bostr.23794s0360, Bostr.23794s0364, Bostr.23794s0394, Bostr.23794s0419, Bostr.23794s0514, Bostr.23794s0519, Bostr.23794s0558, Bostr.23794s0584, Bostr.23794s0606, Bostr.23794s0684, Bostr.23794s0701, Bostr.23794s0737, Bostr.23794s0768, Bostr.23794s0796, Bostr.2392s0003, Bostr.2392s0014, Bostr.2392s0057,
Bostr.2392s0064, Bostr.24399s0060, Bostr.24399s0061, Bostr.24513s0036, Bostr.24513s0112, Bostr.24513s0114, Bostr.24513s0174, Bostr.24561s0001, Bostr.25219s0061, Bostr.25219s0062, Bostr.25219s0076, Bostr.25219s0126, Bostr.25219s0198, Bostr.25219s0229, Bostr.25219s0262, Bostr.25219s0319, Bostr.25219s0559, Bostr.25463s0030, Bostr.25463s0032, Bostr.25463s0093, Bostr.25463s0181, Bostr.25463s0200, Bostr.25463s0228, Bostr.25463s0248, Bostr.25463s0254,
Bostr.25463s0262, Bostr.25463s0315, Bostr.25463s0360, Bostr.25463s0361, Bostr.25463s0363, Bostr.25463s0364, Bostr.25494s0019, Bostr.25542s0011, Bostr.25542s0012, Bostr.25542s0026, Bostr.25542s0050, Bostr.25542s0133, Bostr.25542s0144, Bostr.25542s0218, Bostr.25542s0219, Bostr.25542s0239, Bostr.25570s0006, Bostr.2570s0080, Bostr.2570s0088, Bostr.2570s0104, Bostr.2570s0165, Bostr.2570s0226, Bostr.2570s0309, Bostr.25849s0012, Bostr.25849s0013,
Bostr.25849s0031, Bostr.25993s0020, Bostr.25993s0050, Bostr.25993s0257, Bostr.25993s0271, Bostr.25993s0297, Bostr.25993s0329, Bostr.25993s0369, Bostr.25993s0421, Bostr.25993s0423, Bostr.25993s0427, Bostr.25993s0452, Bostr.25993s0516, Bostr.2618s0062, Bostr.26326s0053, Bostr.26326s0055, Bostr.26527s0121, Bostr.26527s0174, Bostr.26527s0220, Bostr.26527s0256, Bostr.26527s0257, Bostr.26527s0280, Bostr.26527s0282, Bostr.26527s0283, Bostr.26527s0315,
Bostr.26527s0319, Bostr.26527s0320, Bostr.26527s0358, Bostr.26527s0391, Bostr.26527s0442, Bostr.26675s0042, Bostr.26675s0102, Bostr.26675s0110, Bostr.26675s0128, Bostr.26675s0176, Bostr.26675s0203, Bostr.26675s0221, Bostr.26675s0288, Bostr.26675s0299, Bostr.26675s0361, Bostr.26675s0396, Bostr.26833s0195, Bostr.26833s0360, Bostr.26833s0382, Bostr.26833s0385, Bostr.26833s0414, Bostr.26833s0475, Bostr.26833s0533, Bostr.26833s0549, Bostr.26833s0572,
Bostr.26833s0585, Bostr.26833s0610, Bostr.26833s0719, Bostr.26833s0724, Bostr.26833s0763, Bostr.26833s0846, Bostr.26833s0892, Bostr.26833s0956, Bostr.26959s0065, Bostr.26959s0125, Bostr.26959s0140, Bostr.26959s0255, Bostr.26959s0373, Bostr.26959s0381, Bostr.26959s0382, Bostr.27895s0008, Bostr.27895s0027, Bostr.27895s0095, Bostr.27895s0099, Bostr.27895s0136, Bostr.27895s0138, Bostr.27991s0016, Bostr.27991s0044, Bostr.27991s0059, Bostr.27991s0139,
Bostr.27991s0161, Bostr.28243s0012, Bostr.28243s0044, Bostr.28625s0051, Bostr.28625s0060, Bostr.28625s0086, Bostr.28625s0124, Bostr.28625s0155, Bostr.28625s0203, Bostr.28625s0292, Bostr.28794s0006, Bostr.28794s0029, Bostr.2902s0017, Bostr.2902s0056, Bostr.2902s0064, Bostr.2902s0104, Bostr.2902s0123, Bostr.2902s0243, Bostr.2902s0251, Bostr.2902s0278, Bostr.2902s0285, Bostr.2902s0286, Bostr.2902s0333, Bostr.2902s0350, Bostr.2902s0374,
Bostr.2902s0383, Bostr.2902s0386, Bostr.29044s0069, Bostr.29223s0003, Bostr.29223s0104, Bostr.29223s0106, Bostr.29246s0040, Bostr.29268s0009, Bostr.29442s0001, Bostr.2978s0002, Bostr.29808s0003, Bostr.29827s0027, Bostr.29827s0028, Bostr.29827s0042, Bostr.29827s0155, Bostr.29827s0252, Bostr.29827s0265, Bostr.29827s0286, Bostr.29827s0293, Bostr.2983s0026, Bostr.2983s0044, Bostr.2983s0048, Bostr.2983s0063, Bostr.2983s0160, Bostr.2983s0174,
Bostr.2983s0216, Bostr.30057s0073, Bostr.30057s0098, Bostr.30057s0107, Bostr.30275s0055, Bostr.30275s0075, Bostr.30275s0147, Bostr.30275s0219, Bostr.30275s0300, Bostr.30275s0379, Bostr.30440s0001, Bostr.3053s0005, Bostr.3148s0026, Bostr.3148s0055, Bostr.3148s0060, Bostr.3148s0118, Bostr.3148s0122, Bostr.3148s0176, Bostr.3148s0180, Bostr.3148s0201, Bostr.3148s0229, Bostr.3288s0017, Bostr.3288s0101, Bostr.3288s0130, Bostr.3288s0146,
Bostr.3288s0153, Bostr.3359s0012, Bostr.3359s0051, Bostr.3359s0087, Bostr.3359s0120, Bostr.3359s0127, Bostr.3359s0175, Bostr.3751s0007, Bostr.3751s0020, Bostr.3751s0021, Bostr.3751s0024, Bostr.3751s0035, Bostr.3751s0036, Bostr.3877s0006, Bostr.3877s0013, Bostr.3877s0037, Bostr.4485s0001, Bostr.4824s0040, Bostr.4825s0024, Bostr.5022s0024, Bostr.5022s0081, Bostr.5325s0008, Bostr.5325s0017, Bostr.5325s0070, Bostr.5325s0087,
Bostr.5325s0095, Bostr.5325s0135, Bostr.5643s0001, Bostr.5763s0018, Bostr.6251s0060, Bostr.6251s0134, Bostr.6251s0149, Bostr.6251s0161, Bostr.6251s0162, Bostr.6251s0171, Bostr.6251s0174, Bostr.6864s0018, Bostr.6864s0066, Bostr.6864s0095, Bostr.6864s0123, Bostr.6864s0144, Bostr.6864s0183, Bostr.6864s0184, Bostr.6864s0282, Bostr.7128s0143, Bostr.7128s0150, Bostr.7128s0187, Bostr.7128s0201, Bostr.7128s0414, Bostr.7128s0431,
Bostr.7128s0442, Bostr.7128s0474, Bostr.7128s0513, Bostr.7128s0535, Bostr.7128s0543, Bostr.7128s0550, Bostr.7128s0557, Bostr.7128s0590, Bostr.7128s0677, Bostr.7128s0704, Bostr.7200s0024, Bostr.7200s0058, Bostr.7200s0095, Bostr.7200s0098, Bostr.7200s0134, Bostr.7200s0148, Bostr.7200s0186, Bostr.7305s0082, Bostr.7305s0083, Bostr.7603s0002, Bostr.7867s0030, Bostr.7867s0153, Bostr.7867s0192, Bostr.7867s0235, Bostr.7867s0290,
Bostr.7867s0319, Bostr.7867s0348, Bostr.7867s0359, Bostr.7867s0394, Bostr.7867s0439, Bostr.7867s0520, Bostr.7867s0610, Bostr.7867s0684, Bostr.7867s0715, Bostr.7867s0745, Bostr.7867s0790, Bostr.7867s0791, Bostr.7867s0798, Bostr.7867s0821, Bostr.7867s0905, Bostr.7867s0985, Bostr.7867s1066, Bostr.7867s1093, Bostr.7867s1193, Bostr.7867s1445, Bostr.7867s1554, Bostr.7867s1572, Bostr.7903s0072, Bostr.7903s0116, Bostr.7903s0128,
Bostr.7903s0145, Bostr.7903s0176, Bostr.8169s0043, Bostr.8705s0009, Bostr.8819s0069, Bostr.8819s0141, Bostr.8819s0161, Bostr.9017s0013, Bostr.9345s0033, Bostr.9638s0004, Bostr.9638s0033, Bostr.9638s0129, Bostr.9638s0130

Regulon: Bostr.26675s0197 targets
